# Oxidative phosphorylation - Salinivirga cyanobacteriivorans
KEGG pathway blq00190
Organism: Salinivirga cyanobacteriivorans (Prokaryotes > Bacteria > Bacteroidota > Salinivirga)
The steps and any description are KEGG's general ones. This genome's genes are matched to them by orthology.
Class: Metabolism > Energy metabolism

## Reactions
* Succinate + Quinone => Fumarate + Hydroquinone. Quinone + Succinate <=> Hydroquinone + Fumarate (R02164, EC 1.3.5.1). Catalysed by succinate dehydrogenase flavoprotein subunit: frdA (L21SP5_01813); succinate dehydrogenase iron-sulfur subunit: frdB (L21SP5_01814); succinate dehydrogenase cytochrome b subunit: L21SP5_01812.
* Ubiquinone + NADH + H+ => Ubiquinol + NAD+. Ubiquinone + NADH + H+ + 4 H+ <=> Ubiquinol + NAD+ + 4 H+ (R11945, EC 7.1.1.2). Catalysed by NADH-quinone oxidoreductase subunit C: nuoC1 (L21SP5_02709); NADH-quinone oxidoreductase subunit D: nqo4 (L21SP5_02710); NADH-quinone oxidoreductase subunit E: hndA_1 (L21SP5_00364); NADH-quinone oxidoreductase subunit F: hndC_1 (L21SP5_00363); NADH-quinone oxidoreductase subunit H: hyfC (L21SP5_02707), nuoH (L21SP5_01260).

## Other genes on the map
* L21SP5_03494: NADH dehydrogenase-like protein [K03885; EC 1.6.5.9]
* ctaB2 (L21SP5_03579): Protoheme IX farnesyltransferase 2 [K02257; EC 2.5.1.141]
* L21SP5_03577: caa(3)-type oxidase, subunit IV [K02277; EC 7.1.1.9]
* ctaE (L21SP5_03576): Cytochrome c oxidase subunit 3 [K02276; EC 7.1.1.9]
* caaA (L21SP5_03575): Cytochrome c oxidase polypeptide I+III [K02274; EC 7.1.1.9]
* ctaC (L21SP5_03578): Cytochrome c oxidase subunit 2 precursor [K02275; EC 7.1.1.9]
* cydA (L21SP5_01810): Cytochrome d ubiquinol oxidase subunit 1 [K00425; EC 7.1.1.7]
* cydB (L21SP5_01809): Cytochrome d ubiquinol oxidase subunit 2 [K00426; EC 7.1.1.7]
* atpA (L21SP5_02012): ATP synthase subunit alpha [K02111; EC 7.1.2.2, 7.2.2.1]
* atpD (L21SP5_02007): ATP synthase subunit beta [K02112; EC 7.1.2.2, 7.2.2.1]
* atpG (L21SP5_02011): F-ATPase gamma subunit [K02115]
* atpH (L21SP5_02013): F-type ATPase subunit delta [K02113]
* atpC (L21SP5_02006): F-ATPase epsilon subunit [K02114]
* atpB (L21SP5_02016): F-ATPase subunit 6 [K02108]
* atpF (L21SP5_02014): F-type ATPase subunit b [K02109]
* atpE (L21SP5_02015): Lipid-binding protein [K02110]
* ntpA (L21SP5_02783): V-type sodium ATPase catalytic subunit A [K02117; EC 7.1.2.2, 7.2.2.1]
* ntpB (L21SP5_02784): V-type sodium pump subunit B [K02118]
* L21SP5_02785: V-type ATP synthase subunit D [K02120]
* L21SP5_02781: V-type ATP synthase subunit E [K02121]
* L21SP5_02786: V-type ATP synthase subunit I [K02123]
* ntpK (L21SP5_02787): Sodium ATPase proteolipid component [K02124]
* ppa (L21SP5_01063): Inorganic pyrophosphatase [K01507; EC 3.6.1.1]
* ppk (L21SP5_02864): Polyphosphate kinase [K00937; EC 2.7.4.1]

## Modules complete in this genome
* Cytochrome c oxidase, prokaryotes (M00155)
* F-type ATPase, prokaryotes and chloroplasts (M00157)
